Isoptericola jiangsuensis DSM 21863
===================================

Carbohydrate-active enzymes of this genome, by CAZy family (locus or protein name [GenBank protein]).
Taxonomy ID: 548579
Lineage: cellular organisms; Bacteria; Bacillati; Actinomycetota; Actinomycetes; Micrococcales; Promicromonosporaceae; Isoptericola
Glycoside Hydrolases (GH) in 69 proteins; GlycosylTransferases (GT) in 35 proteins; Polysaccharide Lyases (PL) in 14 proteins; Carbohydrate Esterases (CE) in 13 proteins; Auxiliary Activitys (AA) in 2 proteins; Carbohydrate-Binding Modules (CBM) in 47 proteins

GH1
  ACNHYB_14925 [XPI91567.1]
  ACNHYB_15660 [XPI91701.1]
GH2
  ACNHYB_13185 [XPI91252.1]
GH3
  ACNHYB_00130 [XPI91782.1]
  ACNHYB_02975 [XPI92293.1]
  ACNHYB_11795 [XPI91000.1]
  ACNHYB_12655 [XPI91156.1]
  ACNHYB_09140 [XPI90507.1]
GH3+CBM92
  ACNHYB_15615 [XPI91693.1]
GH5+CBM2
  ACNHYB_09680 (fragment) [XPI93351.1]
  ACNHYB_09315 [XPI90540.1]
GH5+CBM46
  ACNHYB_08935 [XPI90469.1]
GH6+CBM2
  ACNHYB_05580 [XPI92774.1]
GH9+CBM3+CBM2
  ACNHYB_05595 [XPI92777.1]
GH10+CBM2
  ACNHYB_05585 [XPI92775.1]
GH13
  ACNHYB_15750 [XPI91719.1]
  ACNHYB_01205 [XPI91973.1]
  ACNHYB_01175 [XPI91968.1]
  ACNHYB_15745 (TreS) [XPI91718.1]
GH13+CBM25+CBM20
  ACNHYB_07055 [XPI93046.1]
GH13+CBM48+GH13
  ACNHYB_07175 (PulA) [XPI93068.1]
GH15
  ACNHYB_03780 [XPI92437.1]
GH18+CBM5+CBM5
  ACNHYB_12905 [XPI91202.1]
GH20
  ACNHYB_06055 [XPI92861.1]
  ACNHYB_14435 [XPI91484.1]
GH25
  ACNHYB_11920 [XPI91025.1]
GH27
  ACNHYB_07025 [XPI93040.1]
GH28
  ACNHYB_14310 [XPI91462.1]
GH31
  ACNHYB_15655 (YicI) [XPI91700.1]
GH35
  ACNHYB_13080 [XPI91235.1]
GH36
  ACNHYB_10825 [XPI90822.1]
GH39
  ACNHYB_10240 (fragment) [XPI90710.1]
GH42
  ACNHYB_08875 [XPI90457.1]
  ACNHYB_15650 [XPI93406.1]
  ACNHYB_10805 [XPI90818.1]
GH43
  ACNHYB_07020 [XPI93039.1]
  ACNHYB_08995 [XPI90481.1]
  ACNHYB_03230 [XPI92343.1]
  ACNHYB_01220 (fragment) [XPI91974.1]
  ACNHYB_07045 [XPI93044.1]
GH43+CBM91
  ACNHYB_14230 [XPI91446.1]
GH43+CBM91+GH51+CBM66+CBM5+CBM5
  ACNHYB_07085 [XPI93052.1]
GH48+CBM2
  ACNHYB_05565 [XPI92771.1]
GH51
  ACNHYB_11785 [XPI90998.1]
  ACNHYB_07065 [XPI93048.1]
GH55
  ACNHYB_13330 [XPI91281.1]
GH65
  ACNHYB_15880 [XPI91741.1]
GH74+CBM2
  ACNHYB_05590 [XPI92776.1]
GH77
  ACNHYB_05530 (MalQ) [XPI92764.1]
GH81
  ACNHYB_13065 [XPI91232.1]
  ACNHYB_05770 [XPI92807.1]
GH95
  ACNHYB_15645 [XPI91699.1]
GH95+CBM47
  ACNHYB_10250 [XPI90712.1]
GH115
  ACNHYB_11155 [XPI90886.1]
GH146
  ACNHYB_10665 [XPI90791.1]
GH154
  ACNHYB_11720 [XPI90987.1]
GH184
  ACNHYB_06560 [XPI92953.1]
GHnc
  ACNHYB_14560 [XPI91504.1]
  ACNHYB_09250 [XPI90528.1]
  ACNHYB_14475 [XPI91491.1]
GT1
  ACNHYB_14625 (fragment) [XPI91516.1]
GT2
  ACNHYB_14130 [XPI91426.1]
  ACNHYB_15150 [XPI91608.1]
  ACNHYB_15105 [XPI91602.1]
  ACNHYB_14015 [XPI91404.1]
  ACNHYB_04115 [XPI92502.1]
  ACNHYB_14580 [XPI91507.1]
  ACNHYB_13055 [XPI91230.1]
  ACNHYB_15090 [XPI91599.1]
  ACNHYB_02795 [XPI92257.1]
  ACNHYB_15160 [XPI91610.1]
  ACNHYB_12375 [XPI93366.1]
GT2+GT2
  ACNHYB_15110 [XPI91603.1]
GT4
  ACNHYB_15185 [XPI91615.1]
  ACNHYB_08780 [XPI90441.1]
  ACNHYB_13690 (MshA) [XPI93384.1]
  ACNHYB_02260 [XPI93297.1]
  ACNHYB_12995 [XPI91219.1]
  ACNHYB_00930 [XPI91923.1]
  ACNHYB_12990 [XPI91218.1]
  ACNHYB_14160 [XPI91432.1]
  ACNHYB_04030 (GlgA) [XPI92485.1]
  ACNHYB_14155 [XPI91431.1]
GT20
  ACNHYB_13800 [XPI91364.1]
GT28
  ACNHYB_04585 (MurG) [XPI92586.1]
GT39
  ACNHYB_14440 [XPI91485.1]
GT51
  ACNHYB_13355 [XPI91284.1]
  ACNHYB_11210 [XPI90897.1]
GT119
  ACNHYB_11425 [XPI90933.1]
  ACNHYB_04590 [XPI92587.1]
GTnc
  ACNHYB_14135 [XPI91427.1]
  ACNHYB_14005 [XPI91402.1]
  ACNHYB_15050 [XPI91591.1]
  ACNHYB_14055 [XPI91412.1]
  ACNHYB_14025 [XPI91406.1]
PL1+PL9
  ACNHYB_11535 [XPI90952.1]
PL7
  ACNHYB_10955 [XPI90848.1]
  ACNHYB_07400 [XPI93110.1]
PL7+PL7
  ACNHYB_10940 [XPI90845.1]
PL11+CBM2
  ACNHYB_00795 [XPI91898.1]
PL17
  ACNHYB_10890 [XPI90835.1]
PL26
  ACNHYB_13150 [XPI91245.1]
PL33
  ACNHYB_11715 [XPI90986.1]
PLnc
  ACNHYB_10885 [XPI90834.1]
CE4
  ACNHYB_11085 [XPI90873.1]
  ACNHYB_11520 [XPI90949.1]
CE7
  ACNHYB_14495 [XPI91495.1]
CE8
  ACNHYB_06095 [XPI92868.1]
CE8+CE12
  ACNHYB_14330 [XPI91465.1]
CE9
  ACNHYB_15610 (fragment) [XPI91692.1]
  ACNHYB_15605 (fragment) [XPI91691.1]
CE12
  ACNHYB_13140 [XPI91243.1]
CE12+PL11+CBM5+CBM5
  ACNHYB_08750 [XPI90435.1]
CE14
  ACNHYB_06610 [XPI92963.1]
  ACNHYB_14845 (McA) [XPI91554.1]
AA10+CBM2
  ACNHYB_03585 [XPI92406.1]
  ACNHYB_05460 [XPI92751.1]
CBM2+GH6
  ACNHYB_14335 [XPI91466.1]
CBM4+CBM4+GH9+CBM2
  ACNHYB_00935 [XPI91924.1]
CBM5
  ACNHYB_08785 [XPI90442.1]
  ACNHYB_09105 [XPI90500.1]
CBM5+CBM5
  ACNHYB_09495 [XPI90566.1]
  ACNHYB_11930 [XPI91027.1]
CBM6+CBM91+CBM91
  ACNHYB_15960 [XPI91757.1]
CBM13
  ACNHYB_00835 [XPI91906.1]
CBM13+GH43
  ACNHYB_01225 (fragment) [XPI91975.1]
  ACNHYB_08835 [XPI90449.1]
CBM13+PL3
  ACNHYB_08365 [XPI90361.1]
CBM22+CE4+CBM22+GH10+CBM9
  ACNHYB_14635 [XPI91518.1]
CBM32+PL44
  ACNHYB_10950 [XPI90847.1]
CBM48+GH13
  ACNHYB_02125 (fragment) [XPI92137.1]
  ACNHYB_15730 (GlgB) [XPI91715.1]
  ACNHYB_15760 (GlgX) [XPI91721.1]
CBM50
  ACNHYB_04715 [XPI92611.1]
  ACNHYB_15355 [XPI91647.1]
CBM107+PL9+CBM5+CBM5
  ACNHYB_12885 [XPI91198.1]
CBMnc
  ACNHYB_14605 [XPI91512.1]